EMBL GEMs Legionella birminghamensis CDC 1407 AL 14: Glycine and Serine Metabolism
Organism: Legionella birminghamensis CDC 1407 AL 14
9 reactions and 8 genes.
The model file names no subsystems; reactions are grouped by the subsystem or pathway that their identifiers have in BiGG, VMH, KEGG or MetaCyc, so a group may be only a fragment of its pathway.

reaction | equation | compartment | EC | gene rule | PMID
D-serine dehydrogenase | Nicotinamide adenine dinucleotide phosphate + D-Serine ⇌ 2-Aminomalonate semialdehyde + H+ + Nicotinamide adenine dinucleotide phosphate - reduced | cytosol | - | WP_058524071.1 | -
L-serine dehydrogenase | Nicotinamide adenine dinucleotide phosphate + L-Serine ⇌ 2-Aminomalonate semialdehyde + H+ + Nicotinamide adenine dinucleotide phosphate - reduced | cytosol | 1.1.1.276 | WP_058524071.1 | -
Glycine hydroxymethyltransferase, reversible | L-Serine + 5,6,7,8-Tetrahydrofolate ⇌ Glycine + H2O + 5,10-Methylenetetrahydrofolate | cytosol | 2.1.2.1 | WP_058524821.1 | -
Glycine C-acetyltransferase | Acetyl-CoA + Glycine ⇌ L-2-Amino-3-oxobutanoate + Coenzyme A | cytosol | 2.3.1.37 | WP_058524630.1 | -
Glycerate kinase | ATP + (R)-Glycerate → D-Glycerate 2-phosphate + ADP + H+ | cytosol | 2.7.1.31 | - | -
Phosphoglycerate dehydrogenase | 3-Phospho-D-glycerate + Nicotinamide adenine dinucleotide → 3-Phosphohydroxypyruvate + H+ + Nicotinamide adenine dinucleotide - reduced | cytosol | 1.1.1.95 | WP_058523724.1 | -
Phosphoserine transaminase | 3-Phosphohydroxypyruvate + L-Glutamate → 2-Oxoglutarate + O-Phospho-L-serine | cytosol | 2.6.1.52 | WP_083503144.1 | -
L-serine deaminase | L-Serine → Ammonium + Pyruvate | cytosol | 4.3.1.19 | WP_058524584.1 or WP_058524765.1 | -
L-threonine dehydrogenase | Nicotinamide adenine dinucleotide + L-Threonine → L-2-Amino-3-oxobutanoate + H+ + Nicotinamide adenine dinucleotide - reduced | cytosol | 1.1.1.103 | WP_058524629.1 | -

Genes: WP_058524071.1, WP_058524821.1, WP_058524630.1, WP_058523724.1, WP_083503144.1, WP_058524584.1, WP_058524765.1, WP_058524629.1